Organism: Arthrobacter crystallopoietes BAB-32. Proteins placed by automatic annotation (unreviewed entries).

Member. Genes: D477_011646 (N1UUE3)
  a CDP-1,2-diacyl-sn-glycerol + 1D-myo-inositol 3-phosphate = a 1,2-diacyl-sn-glycero-3-phospho-(1D-myo-inositol-3-phosphate) + CMP + H(+) [RHEA:60504]
  1,2-di-(9Z-octadecenoyl)-sn-glycero-3-cytidine-5'-diphosphate + 1D-myo-inositol 3-phosphate = 1,2-di-(9Z-octadecenoyl)-sn-glycero-3-phospho-(1D-myo-inositol-3-phosphate) + CMP + H(+) [RHEA:61216]

Pathway: phosphatidylinositol phosphate biosynthesis (phospholipid metabolism) in Arthrobacter crystallopoietes BAB-32.
